Pyruvate fermentation to lactate in Baryphthengus martii

Class: Fermentation. Proteins placed by automatic annotation (unreviewed entries).

Sub-pathway: (S)-lactate from pyruvate
Step 1 of 1: L-lactate dehydrogenase (EC 1.1.1.27). Genes: Ldha (BARMAR_R13918, A0A7K9E6J6), Ldhb (BARMAR_R05001, A0A7K9EL30)
  (S)-lactate + NAD(+) = pyruvate + NADH + H(+) [RHEA:23444]
